A KEGG organism pathway
Organism: Stenotrophomonas maltophilia K279a (Prokaryotes > Bacteria > other Gammaproteobacteria > Stenotrophomonas)
The steps and any description are KEGG's general ones. This genome's genes are matched to them by orthology.

Reactions:
  3-Oxo-OPC8-CoA => OPC6-CoA. OPC6-CoA + Acetyl-CoA <=> CoA + 3-Oxo-OPC8-CoA (R07891, EC 2.3.1.16). Catalysed by acetyl-CoA acyltransferase: Smlt2051.
  3-Oxo-OPC6-CoA => OPC4-CoA. OPC4-CoA + Acetyl-CoA <=> CoA + 3-Oxo-OPC6-CoA (R07895, EC 2.3.1.16). Catalysed by acetyl-CoA acyltransferase: Smlt2051.
  3-Oxo-OPC4-CoA => (+)-7-Isojasmonic acid CoA. (+)-7-Isojasmonic acid CoA + Acetyl-CoA <=> CoA + 3-Oxo-OPC4-CoA (R07899, EC 2.3.1.16). Catalysed by acetyl-CoA acyltransferase: Smlt2051.
  Phosphatidylcholine => (9Z,12Z,15Z)-Octadecatrienoic acid. Phosphatidylcholine + H2O <=> 1-Acyl-sn-glycero-3-phosphocholine + (9Z,12Z,15Z)-Octadecatrienoic acid (R07859, EC 3.1.1.4). Catalysed by phospholipase A1/A2: Smlt3218.
  Phosphatidylcholine => (9Z,12Z,15Z)-Octadecatrienoic acid. Phosphatidylcholine + H2O <=> 2-Acyl-sn-glycero-3-phosphocholine + (9Z,12Z,15Z)-Octadecatrienoic acid (R07860, EC 3.1.1.32). Catalysed by phospholipase A1/A2: Smlt3218.

Name of this pathway: alpha-Linolenic acid metabolism - Stenotrophomonas maltophilia K279a
KEGG pathway sml00592
Class: Metabolism > Lipid metabolism
